16S rRNA modification in Sphingobacterium lactis DSM 22361

Genome GCF_011046555.1 (Bacteroidota); 10 of 16 orthologous groups present.

- RsmA, 16S rRNA A1518 and A1519 N6-dimethyltransferase RsmA/KsgA/DIM1 (COG0030; EC 2.1.1.182): G6N79_RS01405 (WP_103904826.1, 259 aa)
  adenosine(1518)/adenosine(1519) in 16S rRNA + 4 S-adenosyl-L-methionine = N(6)-dimethyladenosine(1518)/N(6)-dimethyladenosine(1519) in 16S rRNA + 4 S-adenosyl-L-homocysteine + 4 H(+)
- RsmB, 16S rRNA C967 or C1407 C5-methylase, RsmB/RsmF family (COG0144; EC 2.1.1.176): G6N79_RS04000 (WP_103905644.1, 455 aa), G6N79_RS09625 (WP_234993245.1, 369 aa)
  cytidine(967) in 16S rRNA + S-adenosyl-L-methionine = 5-methylcytidine(967) in 16S rRNA + S-adenosyl-L-homocysteine + H(+)
- RsmD, 16S rRNA G966 N2-methylase RsmD (COG0742; EC 2.1.1.171): G6N79_RS11590 (WP_103906394.1, 179 aa)
  guanosine(966) in 16S rRNA + S-adenosyl-L-methionine = N(2)-methylguanosine(966) in 16S rRNA + S-adenosyl-L-homocysteine + H(+)
- RsmE, 16S rRNA U1498 N3-methylase RsmE (COG1385; EC 2.1.1.193): G6N79_RS16905 (WP_103905783.1, 239 aa)
  uridine(1498) in 16S rRNA + S-adenosyl-L-methionine = N(3)-methyluridine(1498) in 16S rRNA + S-adenosyl-L-homocysteine + H(+)
- RsmG, 16S rRNA G527 N7-methylase RsmG (COG0357; EC 2.1.1.170): G6N79_RS01525 (WP_103904848.1, 211 aa)
  guanosine(527) in 16S rRNA + S-adenosyl-L-methionine = N(7)-methylguanosine(527) in 16S rRNA + S-adenosyl-L-homocysteine
- RmsH, 16S rRNA C1402 N4-methylase RsmH (COG0275; EC 2.1.1.199): G6N79_RS07175 (WP_103906991.1, 303 aa)
  cytidine(1402) in 16S rRNA + S-adenosyl-L-methionine = N(4)-methylcytidine(1402) in 16S rRNA + S-adenosyl-L-homocysteine + H(+)
- RsmI, 16S rRNA C1402 (ribose-2'-O) methylase RsmI (COG0313; EC 2.1.1.198): G6N79_RS03385 (WP_103906579.1, 237 aa), G6N79_RS16820 (WP_103905768.1, 221 aa)
  cytidine(1402) in 16S rRNA + S-adenosyl-L-methionine = 2'-O-methylcytidine(1402) in 16S rRNA + S-adenosyl-L-homocysteine + H(+)
- RimM, 16S rRNA maturation factor RimM (COG0806): G6N79_RS05275 (WP_103905647.1, 175 aa)
- RsuA, 16S rRNA U516 or 23S rRNA U2605 pseudouridylate synthase RsuA (COG1187; EC 5.4.99.19): G6N79_RS16260 (WP_103907711.1, 479 aa)
  uridine(516) in 16S rRNA = pseudouridine(516) in 16S rRNA
- YbeY, 16S rRNA maturation RNase YbeY (COG0319): G6N79_RS04540 (WP_103905659.1, 140 aa)
Not found in this genome: RsmC (COG2813), IMP4 (COG2136), Nop10 (COG2260), Tsr3 (COG2042), GAR1 (COG3277), RlmE (COG0293)
